# Cysteine and methionine metabolism - Roseinatronobacter sp. S2
KEGG pathway pbae00270
Organism: Roseinatronobacter sp. S2 (Prokaryotes > Bacteria > Alphaproteobacteria > Roseinatronobacter)
Projected from a reference pathway through KEGG orthologs, so not all of it need apply to this organism.
Class: Metabolism > Amino acid metabolism

Cysteine and methionine are sulfur-containing amino acids. Cysteine is synthesized from serine through different pathways in different organism groups. In bacteria and plants, cysteine is converted from serine (via acetylserine) by transfer of hydrogen sulfide. In animals, methionine-derived homocysteine is used as sulfur source and its condensation product with serine (cystathionine) is converted to cysteine. Cysteine is metabolized to pyruvate in multiple routes. Methionine is an essential amino acid, which animals cannot synthesize. In bacteria and plants, methionine is synthesized from aspartate. S-Adenosylmethionine (SAM), synthesized from methionine and ATP, is a methyl group donor in many important transfer reactions including DNA methylation for regulation of gene expression. SAM may also be used to regenerate methionine in the methionine salvage pathway.

## Methionine biosynthesis, aspartate => homoserine => methionine (module M00017, partly present)
1) L-Aspartate => 4-Phospho-L-aspartate. ATP + L-Aspartate <=> ADP + 4-Phospho-L-aspartate (R00480, EC 2.7.2.4). Catalysed by aspartate kinase: P8S53_06705, P8S53_08955.
2) 4-Phospho-L-aspartate => L-Aspartate 4-semialdehyde. L-Aspartate 4-semialdehyde + Orthophosphate + NADP+ <=> 4-Phospho-L-aspartate + NADPH + H+ (R02291, EC 1.2.1.11). Catalysed by aspartate-semialdehyde dehydrogenase: P8S53_13030.
3) L-Aspartate 4-semialdehyde <=> L-Homoserine. L-Homoserine + NAD+ <=> L-Aspartate 4-semialdehyde + NADH + H+ (R01773, EC 1.1.1.3). Catalysed by homoserine dehydrogenase: P8S53_04360. Alternatively: L-Homoserine + NADP+ <=> L-Aspartate 4-semialdehyde + NADPH + H+ (R01775, EC 1.1.1.3). Catalysed by homoserine dehydrogenase: P8S53_04360.
4) L-Homoserine <=> O-Succinyl-L-homoserine. Succinyl-CoA + L-Homoserine <=> CoA + O-Succinyl-L-homoserine (R01777, EC 2.3.1.46). Catalysed by homoserine O-succinyltransferase/O-acetyltransferase: metA (P8S53_14350).
5) O-Succinyl-L-homoserine => L-Cystathionine. Reaction R03260. No gene is listed for this step.
6) From the product of step 3: L-Homoserine => O-Phospho-L-homoserine. Reaction R01771. No gene is listed for this step.
7) O-Phospho-L-homoserine => L-Cystathionine. Reaction R13363. No gene is listed for this step.
8) L-Cystathionine => L-Homocysteine. L-Cystathionine + H2O <=> L-Homocysteine + Ammonia + Pyruvate (R01286, EC 4.4.1.13). Catalysed by cysteine-S-conjugate beta-lyase: P8S53_05010; cysteine-S-conjugate beta-lyase: P8S53_01490.
9) L-Homocysteine => L-Methionine. 5-Methyltetrahydrofolate + L-Homocysteine <=> Tetrahydrofolate + L-Methionine (R00946, EC 2.1.1.13). Catalysed by 5-methyltetrahydrofolate--homocysteine methyltransferase: bmt (P8S53_03355), P8S53_07875.

## Methionine degradation (module M00035, partly present)
1) L-Methionine => S-Adenosyl-L-methionine. Orthophosphate + Diphosphate + S-Adenosyl-L-methionine <=> ATP + L-Methionine + H2O (R00177, EC 2.5.1.6). Catalysed by S-adenosylmethionine synthetase: metK (P8S53_15045), metK (P8S53_19735).
2) S-Adenosyl-L-methionine => S-Adenosyl-L-homocysteine. S-Adenosyl-L-methionine + DNA cytosine <=> S-Adenosyl-L-homocysteine + 5-Methylcytosine in DNA (R04858, EC 2.1.1.37). Catalysed by DNA (cytosine-5)-methyltransferase 1: dcm (P8S53_21145).
3) S-Adenosyl-L-homocysteine => L-Homocysteine. S-Adenosyl-L-homocysteine + H2O <=> Adenosine + L-Homocysteine (R00192, EC 3.13.2.1). Catalysed by adenosylhomocysteinase: ahcY (P8S53_01600), ahcY (P8S53_19740).
4) L-Serine + L-Homocysteine => L-Cystathionine. Reaction R01290. No gene is listed for this step.

## Further reactions
5'-Methylthioadenosine => 5-Methylthio-D-ribose. 5'-Methylthioadenosine + H2O <=> Adenine + 5-Methylthio-D-ribose (R01401, EC 3.2.2.9). Catalysed by adenosylhomocysteine nucleosidase: P8S53_10970.
5'-Methylthioadenosine => S-Methyl-5-thio-D-ribose 1-phosphate. 5'-Methylthioadenosine + Orthophosphate <=> Adenine + S-Methyl-5-thio-D-ribose 1-phosphate (R01402, EC 2.4.2.28). Catalysed by purine-nucleoside/S-methyl-5'-thioadenosine phosphorylase / adenosine deaminase: pgeF (P8S53_10605).
4-Methylthio-2-oxobutanoic acid => L-Methionine. 4-Methylthio-2-oxobutanoic acid + L-Glutamate <=> L-Methionine + 2-Oxoglutarate (R07396, EC 2.6.1.57). Catalysed by aromatic-amino-acid transaminase: P8S53_03975.
S-Adenosyl-L-homocysteine => S-Ribosyl-L-homocysteine. S-Adenosyl-L-homocysteine + H2O <=> S-Ribosyl-L-homocysteine + Adenine (R00194, EC 3.2.2.9). Catalysed by adenosylhomocysteine nucleosidase: P8S53_10970.
L-Serine <=> O-Acetyl-L-serine. L-Serine + Acetyl-CoA <=> O-Acetyl-L-serine + CoA (R00586, EC 2.3.1.30). Catalysed by serine O-acetyltransferase: cysE (P8S53_11905).
L-Methionine => Methanethiol. L-Methionine + H2O <=> Methanethiol + Ammonia + 2-Oxobutanoate (R00654, EC 4.4.1.11). Catalysed by methionine-gamma-lyase: P8S53_15865.
Methanethiol => L-Methionine. O-Acetyl-L-homoserine + Methanethiol <=> L-Methionine + Acetate (R00651, EC 2.5.1.49). Catalysed by O-acetylhomoserine (thiol)-lyase: P8S53_09750.
L-Homoserine => O-Acetyl-L-homoserine. Acetyl-CoA + L-Homoserine <=> CoA + O-Acetyl-L-homoserine (R01776, EC 2.3.1.31). Catalysed by homoserine O-succinyltransferase/O-acetyltransferase: metA.
O-Acetyl-L-homoserine => L-Homocysteine. O-Acetyl-L-homoserine + Hydrogen sulfide <=> L-Homocysteine + Acetate (R01287, EC 2.5.1.49). Catalysed by O-acetylhomoserine (thiol)-lyase: P8S53_09750.
O-Acetyl-L-homoserine => L-Homocysteine. O-Acetyl-L-homoserine + Thiosulfate + Thioredoxin + H+ <=> L-Homocysteine + Sulfite + Thioredoxin disulfide + Acetate (R02026). Catalysed by O-acetylhomoserine (thiol)-lyase: P8S53_09750.
2-Oxobutanoate <=> (S)-2-Aminobutanoate. (S)-2-Aminobutanoate + 2-Oxoglutarate <=> 2-Oxobutanoate + L-Glutamate (R10991, EC 2.6.1.42). Catalysed by branched-chain amino acid aminotransferase: P8S53_12870, P8S53_13195.
(S)-2-Aminobutanoate => gamma-L-Glutamyl-L-2-aminobutyrate. ATP + L-Glutamate + (S)-2-Aminobutanoate <=> ADP + Orthophosphate + gamma-L-Glutamyl-L-2-aminobutyrate (R10993, EC 6.3.2.2). Catalysed by glutamate---cysteine ligase: P8S53_03535.
O-Succinyl-L-homoserine => L-Homocysteine. O-Succinyl-L-homoserine + Hydrogen sulfide <=> L-Homocysteine + Succinate (R01288, EC 2.5.1.-). Catalysed by O-succinylhomoserine sulfhydrylase: metZ (P8S53_12070).
L-Cysteine <=> Pyruvate. L-Cysteine + H2O <=> Hydrogen sulfide + Pyruvate + Ammonia (R00782, EC 4.4.1.13). Catalysed by cysteine-S-conjugate beta-lyase: P8S53_05010; cysteine-S-conjugate beta-lyase: P8S53_01490.
3-Sulfino-L-alanine => 3-Sulfinylpyruvate. 3-Sulfino-L-alanine + 2-Oxoglutarate <=> 3-Sulfinylpyruvate + L-Glutamate (R02619, EC 2.6.1.1). Catalysed by aspartate aminotransferase: P8S53_11045.
Mercaptopyruvate => Pyruvate. Mercaptopyruvate + Thioredoxin <=> Hydrogen sulfide + Pyruvate + Thioredoxin disulfide (R03105, EC 2.8.1.2). Catalysed by thiosulfate/3-mercaptopyruvate sulfurtransferase: sseA (P8S53_03985), P8S53_10995, P8S53_19230.
L-Cysteine <=> Mercaptopyruvate. L-Cysteine + 2-Oxoglutarate <=> Mercaptopyruvate + Glutamate (R00896, EC 2.6.1.1). Catalysed by aspartate aminotransferase: P8S53_11045.
L-Cysteate <=> 3-Sulfopyruvate. L-Cysteate + 2-Oxoglutarate <=> 3-Sulfopyruvate + L-Glutamate (R02433, EC 2.6.1.1). Catalysed by aspartate aminotransferase: P8S53_11045.
L-Cystine => Thiocysteine. L-Cystine + H2O <=> Pyruvate + Ammonia + Thiocysteine (R02408, EC 4.4.1.13). Catalysed by cysteine-S-conjugate beta-lyase: P8S53_05010; cysteine-S-conjugate beta-lyase: P8S53_01490.
L-Serine => Dehydroalanine. L-Serine <=> Dehydroalanine + H2O (R00590, EC 4.3.1.17). Catalysed by L-serine dehydratase: P8S53_12800.
O-Phospho-L-serine <=> 3-Phosphonooxypyruvate. O-Phospho-L-serine + 2-Oxoglutarate <=> 3-Phosphonooxypyruvate + L-Glutamate (R04173, EC 2.6.1.52). Catalysed by phosphoserine aminotransferase: P8S53_02140.
3-Phosphonooxypyruvate <=> 3-Phospho-D-glycerate. 3-Phospho-D-glycerate + NAD+ <=> 3-Phosphonooxypyruvate + NADH + H+ (R01513, EC 1.1.1.95). Catalysed by D-3-phosphoglycerate dehydrogenase / 2-oxoglutarate reductase: serA (P8S53_02145), P8S53_18045.
L-Methionine S-oxide => L-Methionine. L-Methionine + Thioredoxin disulfide + H2O <=> L-Methionine S-oxide + Thioredoxin (R02025, EC 1.8.4.14). Catalysed by L-methionine (R)-S-oxide reductase: P8S53_01655.
(2R)-3-Sulfolactate <=> 3-Sulfopyruvate. (2R)-3-Sulfolactate + NAD+ <=> 3-Sulfopyruvate + NADH + H+ (R07136, EC 1.1.1.37). Catalysed by malate dehydrogenase: mdh (P8S53_09050).

## Other genes on the map
P8S53_12215: cysteine synthase

## Modules complete in this genome
Cysteine biosynthesis, serine => cysteine (M00021)
